Carbohydrate-active enzymes of one genome, by CAZy family (locus or protein name [GenBank protein]).
Glycoside Hydrolases (GH) in 7 proteins; GlycosylTransferases (GT) in 7 proteins; Carbohydrate Esterases (CE) in 1 proteins; Carbohydrate-Binding Modules (CBM) in 3 proteins

GH3
  KSP41_00010 [QXG43746.1]
  KSP41_03110 [QXG44312.1]
GH23
  KSP41_01285 [QXG44535.1]
GH63
  KSP41_01865 [QXG44095.1]
GH77
  KSP41_00805 (MalQ) [QXG43897.1]
GH170
  KSP41_04330 [QXG44576.1]
GHnc
  KSP41_02630 [QXG44228.1]
GT2
  KSP41_02850 [QXG44268.1]
GT4
  KSP41_02250 [QXG44160.1]
GT28
  KSP41_03865 (MurG) [QXG44448.1]
GT51
  KSP41_03690 [QXG44417.1]
GT119
  KSP41_03625 (RodA) [QXG44406.1]
  KSP41_01500 (FtsW) [QXG44537.1]
GTnc
  KSP41_03350 [QXG44357.1]
CE9
  KSP41_00730 (NagA) [QXG43883.1]
CBM50
  KSP41_03840 [QXG44443.1]
CBM50+CBM50
  KSP41_01300 [QXG43986.1]
CBM50+CBM50+CBM50+CBM50+CBM50
  KSP41_03140 [QXG44317.1]

Together, these records describe Borreliella burgdorferi B-17/2013.